A KEGG organism pathway
Organism: Syntrophotalea acetylenica (Prokaryotes > Bacteria > Thermodesulfobacteriota > Syntrophotalea)
The steps and any description are KEGG's general ones. This genome's genes are matched to them by orthology.

[Genes]
  A6070_11970: preprotein translocase subunit SecY [K03076]
  A6070_12135: preprotein translocase subunit SecE [K03073]
  A6070_05420: preprotein translocase subunit SecG [K03075]
  A6070_08200: preprotein translocase subunit SecD [K03072]
  A6070_08195: preprotein translocase subunit SecF [K03074]
  A6070_08205: preprotein translocase subunit YajC [K03210]
  A6070_00520: hypothetical protein [K03217]
  A6070_03795: preprotein translocase subunit SecA [K03070; EC 7.4.2.8]
  A6070_04170: signal recognition particle protein [K03106; EC 3.6.5.4]
  ffs (A6070_01575): signal recognition particle sRNA small type [K01983]
  A6070_03540: signal recognition particle-docking protein FtsY [K03110]
  A6070_00790: hypothetical protein [K03116]
  A6070_02575: preprotein translocase subunit TatA [K03116]
  A6070_00785: preprotein translocase subunit TatC [K03118]
  A6070_07175: signal peptidase I [K03100; EC 3.4.21.89]
  A6070_02945: signal peptidase II [K03101; EC 3.4.23.36]

The pathway described above: Protein export - Syntrophotalea acetylenica
KEGG pathway pace03060
Class: Genetic Information Processing > Folding, sorting and degradation
